L-arginine biosynthesis in Anaerospora hongkongensis

Class: Amino-acid biosynthesis. Proteins placed by automatic annotation (unreviewed entries).

Sub-pathway: N(2)-acetyl-L-ornithine from L-glutamate
Step 1 of 4: amino-acid N-acetyltransferase (EC 2.3.1.1); glutamate N-acetyltransferase (EC 2.3.1.35). Genes: argJ (EV210_102435, A0A4R1QA03)
  L-glutamate + acetyl-CoA = N-acetyl-L-glutamate + CoA + H(+) [RHEA:24292]
  N(2)-acetyl-L-ornithine + L-glutamate = N-acetyl-L-glutamate + L-ornithine [RHEA:15349]
Step 2 of 4: acetylglutamate kinase (EC 2.7.2.8). Genes: argB (EV210_102434, A0A4R1Q3W5)
  N-acetyl-L-glutamate + ATP = N-acetyl-L-glutamyl 5-phosphate + ADP [RHEA:14629]
Step 3 of 4: N-acetyl-gamma-glutamyl-phosphate reductase (EC 1.2.1.38). Genes: argC (EV210_102436, A0A4R1Q5C7)
  N-acetyl-L-glutamate 5-semialdehyde + phosphate + NADP(+) = N-acetyl-L-glutamyl 5-phosphate + NADPH + H(+) [RHEA:21588]
Step 4 of 4: acetylornithine transaminase (EC 2.6.1.11). Genes: argD (EV210_102433, A0A4V2Q909)
  N(2)-acetyl-L-ornithine + 2-oxoglutarate = N-acetyl-L-glutamate 5-semialdehyde + L-glutamate [RHEA:18049]

Sub-pathway: carbamoyl phosphate from bicarbonate
Step 1 of 1: carbamoyl-phosphate synthase (glutamine-hydrolyzing) (EC 6.3.5.5). Genes: carA (EV210_11617, A0A4R1PQS0), carA (EV210_11960, A0A4V6NG72)
  hydrogencarbonate + L-glutamine + 2 ATP + H2O = carbamoyl phosphate + L-glutamate + 2 ADP + phosphate + 2 H(+) [RHEA:18633]
  L-glutamine + H2O = L-glutamate + NH4(+) [RHEA:15889]
Step 1 of 1: carbamoyl-phosphate synthase (glutamine-hydrolyzing) (EC 6.3.5.5); carbamoyl-phosphate synthase (ammonia) (EC 6.3.4.16). Genes: carB (EV210_11959, A0A4R1PR20), carB (EV210_11616, A0A4R1PUP2)
  hydrogencarbonate + L-glutamine + 2 ATP + H2O = carbamoyl phosphate + L-glutamate + 2 ADP + phosphate + 2 H(+) [RHEA:18633]
  hydrogencarbonate + NH4(+) + 2 ATP = carbamoyl phosphate + 2 ADP + phosphate + 2 H(+) [RHEA:18029]

Sub-pathway: L-arginine from L-ornithine and carbamoyl phosphate
Step 2 of 3: argininosuccinate synthase (EC 6.3.4.5). Genes: argG (EV210_102431, A0A4R1QBE2)
  L-citrulline + L-aspartate + ATP = 2-(N(omega)-L-arginino)succinate + AMP + diphosphate + H(+) [RHEA:10932]
Step 3 of 3: argininosuccinate lyase (EC 4.3.2.1). Genes: argH (EV210_102430, A0A4R1Q1E2)
  2-(N(omega)-L-arginino)succinate = fumarate + L-arginine [RHEA:24020]

Not placed at a step:
Other members. Genes: argR (EV210_110125, A0A4R1PXJ8)
